# Monobactam biosynthesis - Brucella intermedia
KEGG pathway oin00261
Organism: Brucella intermedia (Prokaryotes > Bacteria > Alphaproteobacteria > Brucella)
The steps and any description are KEGG's general ones. This genome's genes are matched to them by orthology.
Class: Metabolism > Biosynthesis of other secondary metabolites

Monobactams are beta-lactam antibiotics containing a monocyclic beta-lactam nucleus, which is structurally different from penicillin and cephalosporin core structures with another fused ring. This diagram shows biosynthesis of nocardicin A, a naturally occurring monobactam, via the pentapeptide formed by condensation of L-4-hydroxyphenylglycine (L-pHPG), L-arginine and L-serine. Other naturally occurring monobactams are also shown but the biosynthetic pathway is not yet fully characterized. Sulfazecin and other 3-aminomonobactamic acid derivatives are derived from serine or threonine, and tabtoxinine-beta-lactam is a phytotoxin. Aztreonam, a synthetic monobactam originally isolated as SQ 26,180 from Chromobacterium violaceum, is the first clinically used monobactam.

Reactions:
L-Aspartate => 4-Phospho-L-aspartate. ATP + L-Aspartate <=> ADP + 4-Phospho-L-aspartate (R00480, EC 2.7.2.4). Catalysed by aspartate kinase: IAR37_01025.
Sulfate => Adenylyl sulfate. ATP + Sulfate <=> Diphosphate + Adenylyl sulfate (R00529, EC 2.7.7.4). Catalysed by bifunctional enzyme CysN/CysC: cysN (IAR37_03695); sulfate adenylyltransferase subunit 2: cysD (IAR37_03690).
Pyruvate + L-Aspartate 4-semialdehyde => (2S,4S)-4-Hydroxy-2,3,4,5-tetrahydrodipicolinate. L-Aspartate 4-semialdehyde + Pyruvate <=> (2S,4S)-4-Hydroxy-2,3,4,5-tetrahydrodipicolinate + H2O (R10147, EC 4.3.3.7). Catalysed by 4-hydroxy-tetrahydrodipicolinate synthase: IAR37_04475, IAR37_06355, IAR37_19510.
(2S,4S)-4-Hydroxy-2,3,4,5-tetrahydrodipicolinate => 2,3,4,5-Tetrahydrodipicolinate. 2,3,4,5-Tetrahydrodipicolinate + NAD+ + H2O <=> (2S,4S)-4-Hydroxy-2,3,4,5-tetrahydrodipicolinate + NADH + H+ (R04198, EC 1.17.1.8). Catalysed by 4-hydroxy-tetrahydrodipicolinate reductase: IAR37_12765.
(2S,4S)-4-Hydroxy-2,3,4,5-tetrahydrodipicolinate => 2,3,4,5-Tetrahydrodipicolinate. 2,3,4,5-Tetrahydrodipicolinate + NADP+ + H2O <=> (2S,4S)-4-Hydroxy-2,3,4,5-tetrahydrodipicolinate + NADPH + H+ (R04199, EC 1.17.1.8). Catalysed by 4-hydroxy-tetrahydrodipicolinate reductase: IAR37_12765.

Other genes on the map:
IAR37_19725: aspartate-semialdehyde dehydrogenase [K00133; EC 1.2.1.11]
